MapMan bin: Photosynthesis > carbon dioxide-bicarbonate interconversion > alpha-type carbonic anhydrase
Species: Chenopodium quinoa
Database: MapMan bin assignment (PLAZA 5.0)
Identifier: 1.5.1
Parent bin: Photosynthesis > carbon dioxide-bicarbonate interconversion

Genes assigned to this bin (9):
AUR62026934, AUR62026935, AUR62026974, AUR62028516, AUR62041575, LOC110682737, LOC110725734, LOC110729500, LOC110739586
